Pathway: Selenocompound metabolism - Thiomicrolovo subterrani
KEGG pathway tsub00450
Organism: Thiomicrolovo subterrani (Prokaryotes > Bacteria > Campylobacterota > Thiomicrolovo)
Projected from a reference pathway through KEGG orthologs, so not all of it need apply to this organism.
Only part of this genome's gene assignments is listed here.
Class: Metabolism > Metabolism of other amino acids

[Reactions]
Hydrogen selenide => Selenophosphoric acid. ATP + Hydrogen selenide + H2O <=> AMP + Selenophosphoric acid + Orthophosphate (R03595, EC 2.7.9.3). Catalysed by selenide, water dikinase: selD (WCX49_00135).
Selenate => Adenylyl selenate. ATP + Selenate <=> Diphosphate + Adenylyl selenate (R04929, EC 2.7.7.4). Catalysed by sulfate adenylyltransferase subunit 1: cysN (WCX49_13040); sulfate adenylyltransferase subunit 2: cysD (WCX49_13045).
L-Selenocystathionine => Selenohomocysteine. L-Selenocystathionine + H2O <=> Selenohomocysteine + Ammonia + Pyruvate (R04941, EC 4.4.1.13). Catalysed by cysteine-S-conjugate beta-lyase: WCX49_10830.
Selenohomocysteine => L-Selenomethionine. Selenohomocysteine + 5-Methyltetrahydropteroyltri-L-glutamate <=> L-Selenomethionine + Tetrahydropteroyltri-L-glutamate (R09365, EC 2.1.1.13, 2.1.1.14). Catalysed by 5-methyltetrahydrofolate--homocysteine methyltransferase: metH (WCX49_00915); 5-methyltetrahydropteroyltriglutamate--homocysteine methyltransferase: metE (WCX49_07260).
